Lipoprotein biosynthesis (N-acyl transfer) in Corynebacterium epidermidicanis

Class: Protein modification. Proteins placed by automatic annotation (unreviewed entries).

Member: apolipoprotein N-acyltransferase (EC 2.3.1.269). Genes: lnt (CEPID_06270, A0A0G3GPR1)
  N-terminal S-1,2-diacyl-sn-glyceryl-L-cysteinyl-[lipoprotein] + a glycerophospholipid = N-acyl-S-1,2-diacyl-sn-glyceryl-L-cysteinyl-[lipoprotein] + a 2-acyl-sn-glycero-3-phospholipid + H(+) [RHEA:48228]
